Sulfur metabolism in Sphingomonas dokdonensis DSM 21029
Subsystem of EMBL GEMs Sphingomonas dokdonensis DSM 21029, a genome-scale metabolic model of Sphingomonas dokdonensis DSM 21029. It holds 5 reactions and 4 genes.
The model file names no subsystems; reactions are grouped by the subsystem or pathway that their identifiers have in BiGG, VMH, KEGG or MetaCyc, so a group may be only a fragment of its pathway.

1. Adenosine 5'-phosphosulfate reductase; (APSR), EC 1.8.4.10
   Adenosine 5'-phosphosulfate + Reduced thioredoxin -> AMP + 2 H+ + Sulfite + Oxidized thioredoxin  (cytosol)
   Genes: WP_088365708.1

2. Sulfite reductase (NADPH2) (SULRi), EC 1.8.1.2
   5 H+ + 3 Nicotinamide adenine dinucleotide phosphate - reduced + Sulfite -> 3 H2O + Hydrogen sulfide + 3 Nicotinamide adenine dinucleotide phosphate  (cytosol)
   Genes: WP_088365710.1 and WP_088367400.1

3. FMNH2 dependent monooxygenase (FDMOtau)
   Reduced FMN + O2 + Taurine -> Aminoacetaldehyde + FMN + H+ + H2O + Sulfite  (cytosol)
   Genes: WP_088367418.1

4. Aminoacetaldehyde oxidation (ALDD31)
   Aminoacetaldehyde + H2O + Nicotinamide adenine dinucleotide -> Glycine + 2 H+ + Nicotinamide adenine dinucleotide - reduced  (cytosol)

5. Metanesulfonate reductase  NADPH2 (MSULR), EC 1.8.2.2
   3 H2O + 3 Nicotinamide adenine dinucleotide phosphate + Methanethiol <-> 4 H+ + Methanesulfonate + 3 Nicotinamide adenine dinucleotide phosphate - reduced  (cytosol)

Genes: WP_088365708.1, WP_088367418.1, WP_088365710.1, WP_088367400.1